Sulfur metabolism in Vibrio metschnikovii CIP 69 14
Subsystem of EMBL GEMs Vibrio metschnikovii CIP 69 14, a genome-scale metabolic model of Vibrio metschnikovii CIP 69 14. It holds 4 reactions and 3 genes.
The model file names no subsystems; reactions are grouped by the subsystem or pathway that their identifiers have in BiGG, VMH, KEGG or MetaCyc, so a group may be only a fragment of its pathway.

reaction | equation | compartment | EC | gene rule | PMID
FDMOtau: FMNH2 dependent monooxygenase | Reduced FMN + O2 + Taurine → Aminoacetaldehyde + FMN + H+ + H2O + Sulfite | cytosol | - | - | -
ALDD31: Aminoacetaldehyde oxidation | Aminoacetaldehyde + H2O + NAD+ → Glycine + 2 H+ + NADH | cytosol | - | DYH36_RS06290 | -
SULRi: Sulfite reductase (NADPH2) | 5 H+ + 3 NADPH + Sulfite → 3 H2O + Hydrogen sulfide + 3 NADP+ | cytosol | 1.8.1.2 | cysI and WP_004396125.1 | -
MSULR: Metanesulfonate reductase  NADPH2 | 3 H2O + 3 NADP+ + Methanethiol ⇌ 4 H+ + Methanesulfonate + 3 NADPH | cytosol | 1.8.2.2 | - | -